One subsystem of AGORA2 Clostridium clostridioforme 90A6, a genome-scale metabolic model of Clostridium clostridioforme 90A6, version 2.01: 18 reactions and 25 genes.

- dCMP + Water + proton → dUMP + Ammonium in the cytosol. dCMP deaminase irreversible, encoded by HMPREF1083_RS22035.
- dUMP + Water → Deoxyuridine + hydrogenphosphate in the cytosol. 5-Nucleotidase (dUMP) (EC 3.1.3.5, 3.1.3.89), encoded by HMPREF1083_RS10265. Rhea 29358; KEGG R02102; MetaNetX MNXR102028.
- dCTP + 2 Water → dUMP + Ammonium + Diphosphate in the cytosol. dCTP aminohydrolase (dUMP-forming), encoded by HMPREF1083_RS24215 or WP_002587661.1 or WP_002587272.1. MetaNetX MNXR93919.
- (S)-dihydroorotate + Nicotinamide adenine dinucleotide → proton + Nicotinamide adenine dinucleotide - reduced + Orotate in the cytosol. NAD dependent dihydoorotic acid dehydrogenase, encoded by 999406.3.1227_11.peg or 999406.3.1228_10.peg.
- 5,6-dihydrouracil + Water → N-carbamoyl-beta-alaninate + proton in the cytosol. Dihydropyrimidinase (5, 6-Dihydrouracil) (EC 3.5.2.2), encoded by WP_002584659.1 or WP_038260202.1 or HMPREF1083_RS27325 or HMPREF1083_RS05865 or WP_002584222.1 or HMPREF1083_RS08180. Rhea 16124; KEGG R02269; MetaNetX MNXR97432.
- dUTP + Water → dUMP + proton + Diphosphate in the cytosol. DUTP Diphosphatase (EC 3.6.1.-, 3.6.1.23, 3.6.1.9), encoded by (WP_002586999.1 or HMPREF1083_RS20590) or (HMPREF1083_RS28415 or WP_002588414.1). Rhea 10251; KEGG R02100; MetaNetX MNXR97822.
- dCMP + Water → Deoxycytidine + hydrogenphosphate in the cytosol. 5-Nucleotidase (dCMP) (EC 3.1.3.5, 3.1.3.89), encoded by HMPREF1083_RS10265. Rhea 29366; KEGG R01664; MetaNetX MNXR102033.
- Deoxycytidine + Water + proton → Deoxyuridine + Ammonium in the cytosol. Deoxycytidine Deaminase (EC 3.5.4.5), encoded by (HMPREF1083_RS24215 or WP_002587661.1 or WP_002587272.1) or HMPREF1083_RS27575. Rhea 13436; KEGG R02485; MetaNetX MNXR97207.
- CMP + Water → Cytidine + hydrogenphosphate in the cytosol. 5-Nucleotidase (CMP) (EC 3.1.3.5, 3.1.3.91), encoded by HMPREF1083_RS10265. Rhea 29370; KEGG R00511; MetaNetX MNXR102034.
- Cytidine + Water + proton → Ammonium + Uridine in the cytosol. Cytidine Deaminase (EC 3.5.4.5), encoded by (HMPREF1083_RS24215 or WP_002587661.1 or WP_002587272.1) or HMPREF1083_RS27575. Rhea 16072; KEGG R01878; MetaNetX MNXR97039.
- hydrogenphosphate + Uridine ⇌ alpha-D-Ribose 1-phosphate + uracil in the cytosol. Pyrimidine-Nucleoside Phosphorylase (Uracil) (EC 2.4.2.2, 2.4.2.3), encoded by (HMPREF1083_RS24220 or WP_002587662.1) or WP_002587767.1. Rhea 24391; KEGG R01876; MetaNetX MNXR103377.
- cytosine + alpha-D-Ribose 1-phosphate ⇌ Cytidine + hydrogenphosphate in the cytosol. pyrimidine nucleoside phosphorylase cytosine (EC 2.4.2.2), encoded by HMPREF1083_RS24220 or WP_002587662.1. MetaNetX MNXR4547.
- dTMP + Water → hydrogenphosphate + Thymidine in the cytosol. 5-Nucleotidase (dTMP) (EC 3.1.3.35, 3.1.3.5, 3.1.3.89), encoded by HMPREF1083_RS10265. Rhea 11083; KEGG R01569; MetaNetX MNXR102035.
- Water + P1,P4-Bis(5-uridyl) tetraphosphate; UppppU ⇌ 2 proton + UMP + UTP in the cytosol. P1,P4-Bis(5-nucleosyl)-tetraphosphate nucleotidohydrolase (EC 3.6.1.17), encoded by HMPREF1083_RS20885 or HMPREF1083_RS12530. MetaNetX MNXR73713.
- Water + UMP → hydrogenphosphate + Uridine in the cytosol. 5-Nucleotidase (UMP) (EC 3.1.3.5), encoded by HMPREF1083_RS10265. Rhea 29362; KEGG R00963; MetaNetX MNXR102032.
- 5,6-dihydrouracil + Nicotinamide adenine dinucleotide → proton + Nicotinamide adenine dinucleotide - reduced + uracil in the cytosol. 5, 6-Dihydrouracil:NAD+ Oxidoreductase (EC 1.3.1.1), encoded by HMPREF1083_RS24495 or WP_002587712.1. MetaNetX MNXR5810.
- proton + Nicotinamide adenine dinucleotide - reduced + Thymine → 5,6-dihydrothymine + Nicotinamide adenine dinucleotide in the cytosol. 5, 6-Dihydrothymine:NAD+ Oxidoreductase (EC 1.3.1.1), encoded by HMPREF1083_RS24495 or WP_002587712.1. KEGG R01414; MetaNetX MNXR105323.
- 5,6-dihydrothymine + Water → 3-Ureidoisobutyrate + proton in the cytosol. Dihydropyrimidinase (Dihydrothymine) (EC 3.5.2.2), encoded by WP_002584222.1 or HMPREF1083_RS08180 or HMPREF1083_RS05865 or WP_038260202.1 or WP_002584659.1 or HMPREF1083_RS27325. MetaNetX MNXR97433.

Genes: HMPREF1083_RS24215, WP_002587661.1, WP_002587272.1, HMPREF1083_RS27575, HMPREF1083_RS22035, 999406.3.1227_11.peg, 999406.3.1228_10.peg, WP_002584659.1, WP_038260202.1, HMPREF1083_RS27325, HMPREF1083_RS05865, WP_002584222.1, HMPREF1083_RS08180, WP_002586999.1, HMPREF1083_RS20590, HMPREF1083_RS28415, WP_002588414.1, HMPREF1083_RS10265, HMPREF1083_RS24220, WP_002587662.1, WP_002587767.1, HMPREF1083_RS20885, HMPREF1083_RS12530, HMPREF1083_RS24495, WP_002587712.1

Subsystem: Pyrimidine catabolism